Organism: Populus trichocarpa
Source: PlantGSEA

Genes (2):
Potri.001G250700, Potri.009G045300

Gene set: KEGG_ATP-DEPENDENT_RNA_HELICASE_DDX18/HAS1
ATP-dependent RNA helicase DDX18/HAS1
